# Lipid metabolism > glycerolipid biosynthesis > phosphatidylethanolamine > CDP-ethanolamine pathway > ethanolamine kinase

Organism: Quercus lobata
Source: MapMan bin assignment (PLAZA 5.0)

Genes assigned to this bin (1):
- EMB1187 (Protein kinase superfamily protein)

Identifier: 5.2.4.1.2
Parent bin: Lipid metabolism > glycerolipid biosynthesis > phosphatidylethanolamine > CDP-ethanolamine pathway
